Glycogen biosynthesis in Stanieria cyanosphaera PCC 7437

Class: Glycan biosynthesis. Proteins placed by automatic annotation (unreviewed entries).

Member: glucose-1-phosphate adenylyltransferase (EC 2.7.7.27). Genes: glgC (Sta7437_4128, K9XYD6)
  alpha-D-glucose 1-phosphate + ATP + H(+) = ADP-alpha-D-glucose + diphosphate [RHEA:12120]
Member: starch synthase (EC 2.4.1.21). Genes: glgA (Sta7437_1914, K9XS93), glgA (Sta7437_3526, K9XY81)
  [(1->4)-alpha-D-glucosyl](n) + ADP-alpha-D-glucose = [(1->4)-alpha-D-glucosyl](n+1) + ADP + H(+) [RHEA:18189]
Other members. Genes: glgB (Sta7437_1800, K9XS50)
